# Protein translocation > chloroplast > inner envelope TIC translocation system > AAA-ATPase motor complex > FtsH12-FtsHi subcomplex > component FtsHi

Organism: Daucus carota
Source: MapMan bin assignment (PLAZA 5.0)

Genes assigned to this bin (3):
- DCAR_014343
- DCAR_026283
- DCAR_026344

Identifier: 23.1.3.4.1.2
Parent bin: Protein translocation > chloroplast > inner envelope TIC translocation system > AAA-ATPase motor complex > FtsH12-FtsHi subcomplex
